Organism: Paenibacillus algicola. Proteins placed by automatic annotation (unreviewed entries).

Member: glycerol-3-phosphate dehydrogenase [NAD(P)(+)] (EC 1.1.1.94); glycerol-3-phosphate dehydrogenase (NAD(+)) (EC 1.1.1.8). Genes: gpsA (E6C60_1833, A0A4P8XJJ4)
  sn-glycerol 3-phosphate + NAD(+) = dihydroxyacetone phosphate + NADH + H(+) [RHEA:11092]
  sn-glycerol 3-phosphate + NADP(+) = dihydroxyacetone phosphate + NADPH + H(+) [RHEA:11096]

Pathway: glycerophospholipid metabolism (membrane lipid metabolism) in Paenibacillus algicola.
